Organism: Kalanchoe laxiflora
Source: PlantRegMap
Method: promoter scan with the factor's binding motif, no further support

Genes with the motif in their promoter (865):
Kaladp0001s0010, Kaladp0001s0061, Kaladp0001s0084, Kaladp0001s0137, Kaladp0001s0172, Kaladp0001s0174, Kaladp0001s0175, Kaladp0001s0182, Kaladp0001s0261, Kaladp0001s0300, Kaladp0002s0009, Kaladp0002s0106, Kaladp0002s0107, Kaladp0002s0114, Kaladp0003s0010, Kaladp0003s0063, Kaladp0003s0127, Kaladp0003s0131, Kaladp0004s0012, Kaladp0004s0013, Kaladp0004s0031, Kaladp0005s0024, Kaladp0005s0035, Kaladp0005s0047, Kaladp0006s0068,
Kaladp0006s0099, Kaladp0007s0036, Kaladp0007s0037, Kaladp0007s0101, Kaladp0008s0054, Kaladp0008s0105, Kaladp0008s0190, Kaladp0008s0231, Kaladp0008s0298, Kaladp0008s0362, Kaladp0008s0435, Kaladp0008s0466, Kaladp0008s0475, Kaladp0008s0484, Kaladp0008s0565, Kaladp0008s0586, Kaladp0008s0606, Kaladp0008s0665, Kaladp0008s0666, Kaladp0008s0686, Kaladp0008s0742, Kaladp0008s0772, Kaladp0008s0791, Kaladp0008s0794, Kaladp0009s0020,
Kaladp0009s0034, Kaladp0010s0051, Kaladp0010s0091, Kaladp0010s0121, Kaladp0010s0134, Kaladp0010s0144, Kaladp0010s0229, Kaladp0011s0020, Kaladp0011s0032, Kaladp0011s0072, Kaladp0011s0087, Kaladp0011s0195, Kaladp0011s0204, Kaladp0011s0205, Kaladp0011s0212, Kaladp0011s0224, Kaladp0011s0225, Kaladp0011s0248, Kaladp0011s0278, Kaladp0011s0293, Kaladp0011s0345, Kaladp0011s0352, Kaladp0011s0381, Kaladp0011s0397, Kaladp0011s0403,
Kaladp0011s0515, Kaladp0011s0548, Kaladp0011s0550, Kaladp0011s0564, Kaladp0011s0636, Kaladp0011s0639, Kaladp0011s0704, Kaladp0011s0756, Kaladp0011s0787, Kaladp0011s0870, Kaladp0011s0874, Kaladp0011s1040, Kaladp0011s1041, Kaladp0011s1075, Kaladp0011s1168, Kaladp0011s1173, Kaladp0011s1193, Kaladp0011s1205, Kaladp0011s1208, Kaladp0011s1261, Kaladp0011s1296, Kaladp0012s0035, Kaladp0012s0069, Kaladp0012s0097, Kaladp0013s0008,
Kaladp0013s0036, Kaladp0014s0037, Kaladp0014s0041, Kaladp0015s0027, Kaladp0015s0036, Kaladp0015s0045, Kaladp0015s0130, Kaladp0016s0010, Kaladp0016s0043, Kaladp0016s0057, Kaladp0016s0114, Kaladp0016s0125, Kaladp0016s0167, Kaladp0016s0184, Kaladp0016s0208, Kaladp0016s0263, Kaladp0016s0300, Kaladp0016s0301, Kaladp0016s0326, Kaladp0016s0405, Kaladp0017s0009, Kaladp0017s0010, Kaladp0018s0059, Kaladp0018s0113, Kaladp0018s0127,
Kaladp0018s0137, Kaladp0018s0247, Kaladp0018s0258, Kaladp0018s0289, Kaladp0019s0005, Kaladp0019s0076, Kaladp0019s0091, Kaladp0019s0098, Kaladp0019s0142, Kaladp0020s0022, Kaladp0020s0033, Kaladp0020s0064, Kaladp0020s0087, Kaladp0020s0152, Kaladp0020s0163, Kaladp0020s0176, Kaladp0021s0079, Kaladp0022s0034, Kaladp0022s0066, Kaladp0022s0112, Kaladp0022s0114, Kaladp0022s0129, Kaladp0022s0215, Kaladp0023s0010, Kaladp0023s0080,
Kaladp0023s0081, Kaladp0024s0075, Kaladp0024s0098, Kaladp0024s0102, Kaladp0024s0123, Kaladp0024s0145, Kaladp0024s0161, Kaladp0024s0218, Kaladp0024s0245, Kaladp0024s0383, Kaladp0024s0394, Kaladp0024s0396, Kaladp0024s0403, Kaladp0024s0452, Kaladp0024s0472, Kaladp0024s0496, Kaladp0024s0504, Kaladp0024s0505, Kaladp0024s0642, Kaladp0024s0656, Kaladp0024s0687, Kaladp0024s0734, Kaladp0024s0753, Kaladp0024s0775, Kaladp0024s0826,
Kaladp0024s0887, Kaladp0024s0894, Kaladp0024s0919, Kaladp0024s0963, Kaladp0024s0994, Kaladp0026s0009, Kaladp0026s0094, Kaladp0026s0100, Kaladp0027s0001, Kaladp0027s0002, Kaladp0027s0032, Kaladp0027s0084, Kaladp0028s0028, Kaladp0028s0050, Kaladp0028s0056, Kaladp0028s0074, Kaladp0028s0083, Kaladp0028s0091, Kaladp0029s0031, Kaladp0029s0062, Kaladp0029s0095, Kaladp0029s0099, Kaladp0029s0111, Kaladp0029s0114, Kaladp0029s0133,
Kaladp0029s0135, Kaladp0029s0162, Kaladp0029s0165, Kaladp0029s0166, Kaladp0029s0171, Kaladp0030s0022, Kaladp0030s0066, Kaladp0030s0071, Kaladp0030s0088, Kaladp0031s0012, Kaladp0031s0029, Kaladp0031s0088, Kaladp0031s0090, Kaladp0031s0116, Kaladp0031s0149, Kaladp0031s0171, Kaladp0032s0032, Kaladp0032s0045, Kaladp0032s0075, Kaladp0032s0090, Kaladp0032s0118, Kaladp0032s0125, Kaladp0032s0136, Kaladp0032s0145, Kaladp0032s0164,
Kaladp0032s0165, Kaladp0032s0191, Kaladp0032s0313, Kaladp0032s0336, Kaladp0032s0355, Kaladp0032s0394, Kaladp0032s0445, Kaladp0033s0152, Kaladp0033s0160, Kaladp0033s0258, Kaladp0033s0259, Kaladp0033s0270, Kaladp0033s0327, Kaladp0034s0006, Kaladp0034s0055, Kaladp0034s0059, Kaladp0034s0129, Kaladp0034s0149, Kaladp0034s0150, Kaladp0034s0161, Kaladp0034s0177, Kaladp0034s0195, Kaladp0034s0201, Kaladp0034s0202, Kaladp0034s0232,
Kaladp0035s0038, Kaladp0035s0039, Kaladp0035s0067, Kaladp0036s0141, Kaladp0036s0253, Kaladp0036s0260, Kaladp0036s0301, Kaladp0036s0302, Kaladp0037s0023, Kaladp0037s0056, Kaladp0037s0085, Kaladp0037s0117, Kaladp0037s0141, Kaladp0037s0164, Kaladp0037s0165, Kaladp0037s0167, Kaladp0037s0192, Kaladp0037s0215, Kaladp0037s0218, Kaladp0037s0220, Kaladp0037s0248, Kaladp0037s0285, Kaladp0037s0347, Kaladp0037s0372, Kaladp0037s0424,
Kaladp0037s0427, Kaladp0037s0467, Kaladp0037s0493, Kaladp0037s0500, Kaladp0037s0520, Kaladp0038s0052, Kaladp0038s0088, Kaladp0038s0110, Kaladp0038s0120, Kaladp0039s0033, Kaladp0039s0067, Kaladp0039s0086, Kaladp0039s0099, Kaladp0039s0116, Kaladp0039s0202, Kaladp0039s0212, Kaladp0039s0224, Kaladp0039s0227, Kaladp0039s0234, Kaladp0039s0235, Kaladp0039s0392, Kaladp0039s0461, Kaladp0039s0533, Kaladp0039s0540, Kaladp0039s0726,
Kaladp0039s0756, Kaladp0040s0058, Kaladp0040s0083, Kaladp0040s0131, Kaladp0040s0216, Kaladp0040s0272, Kaladp0040s0301, Kaladp0040s0306, Kaladp0040s0313, Kaladp0040s0329, Kaladp0040s0334, Kaladp0040s0373, Kaladp0040s0400, Kaladp0040s0422, Kaladp0040s0427, Kaladp0040s0489, Kaladp0040s0500, Kaladp0040s0598, Kaladp0040s0616, Kaladp0040s0713, Kaladp0042s0088, Kaladp0042s0089, Kaladp0042s0114, Kaladp0042s0126, Kaladp0042s0247,
Kaladp0042s0264, Kaladp0042s0272, Kaladp0042s0278, Kaladp0043s0088, Kaladp0043s0132, Kaladp0043s0224, Kaladp0044s0005, Kaladp0044s0074, Kaladp0045s0015, Kaladp0045s0064, Kaladp0045s0093, Kaladp0045s0201, Kaladp0045s0204, Kaladp0045s0310, Kaladp0045s0314, Kaladp0045s0333, Kaladp0045s0426, Kaladp0045s0434, Kaladp0045s0454, Kaladp0045s0470, Kaladp0046s0025, Kaladp0046s0050, Kaladp0046s0068, Kaladp0046s0111, Kaladp0046s0112,
Kaladp0046s0180, Kaladp0046s0200, Kaladp0046s0273, Kaladp0046s0318, Kaladp0046s0325, Kaladp0047s0019, Kaladp0047s0066, Kaladp0047s0083, Kaladp0047s0118, Kaladp0047s0130, Kaladp0047s0141, Kaladp0047s0190, Kaladp0047s0215, Kaladp0047s0274, Kaladp0048s0013, Kaladp0048s0022, Kaladp0048s0083, Kaladp0048s0095, Kaladp0048s0107, Kaladp0048s0149, Kaladp0048s0208, Kaladp0048s0394, Kaladp0048s0402, Kaladp0048s0423, Kaladp0048s0510,
Kaladp0048s0562, Kaladp0048s0570, Kaladp0048s0574, Kaladp0048s0597, Kaladp0048s0611, Kaladp0048s0770, Kaladp0048s0937, Kaladp0049s0021, Kaladp0050s0032, Kaladp0050s0122, Kaladp0050s0125, Kaladp0050s0198, Kaladp0050s0236, Kaladp0050s0242, Kaladp0050s0250, Kaladp0050s0278, Kaladp0050s0293, Kaladp0051s0038, Kaladp0051s0102, Kaladp0053s0009, Kaladp0053s0011, Kaladp0053s0019, Kaladp0053s0039, Kaladp0053s0040, Kaladp0053s0118,
Kaladp0053s0156, Kaladp0053s0198, Kaladp0053s0325, Kaladp0053s0346, Kaladp0053s0408, Kaladp0053s0426, Kaladp0053s0448, Kaladp0053s0453, Kaladp0053s0537, Kaladp0053s0595, Kaladp0053s0663, Kaladp0054s0020, Kaladp0054s0026, Kaladp0054s0061, Kaladp0054s0070, Kaladp0054s0072, Kaladp0055s0022, Kaladp0055s0064, Kaladp0055s0100, Kaladp0055s0126, Kaladp0055s0128, Kaladp0055s0133, Kaladp0055s0134, Kaladp0055s0135, Kaladp0055s0157,
Kaladp0055s0183, Kaladp0055s0188, Kaladp0055s0189, Kaladp0055s0222, Kaladp0055s0226, Kaladp0055s0241, Kaladp0055s0246, Kaladp0055s0247, Kaladp0055s0269, Kaladp0055s0297, Kaladp0055s0358, Kaladp0055s0361, Kaladp0055s0372, Kaladp0055s0381, Kaladp0055s0399, Kaladp0055s0415, Kaladp0055s0436, Kaladp0055s0467, Kaladp0055s0476, Kaladp0055s0477, Kaladp0055s0497, Kaladp0056s0111, Kaladp0056s0141, Kaladp0057s0075, Kaladp0057s0077,
Kaladp0057s0098, Kaladp0057s0127, Kaladp0057s0132, Kaladp0057s0146, Kaladp0058s0005, Kaladp0058s0048, Kaladp0058s0084, Kaladp0058s0086, Kaladp0058s0167, Kaladp0058s0200, Kaladp0058s0210, Kaladp0058s0271, Kaladp0058s0274, Kaladp0058s0283, Kaladp0058s0334, Kaladp0058s0345, Kaladp0058s0385, Kaladp0058s0423, Kaladp0058s0434, Kaladp0058s0463, Kaladp0058s0522, Kaladp0058s0525, Kaladp0058s0541, Kaladp0058s0569, Kaladp0058s0647,
Kaladp0059s0017, Kaladp0059s0028, Kaladp0059s0029, Kaladp0059s0032, Kaladp0059s0043, Kaladp0059s0122, Kaladp0059s0181, Kaladp0059s0258, Kaladp0059s0284, Kaladp0059s0294, Kaladp0059s0331, Kaladp0059s0332, Kaladp0059s0339, Kaladp0060s0026, Kaladp0060s0031, Kaladp0060s0036, Kaladp0060s0045, Kaladp0060s0108, Kaladp0060s0113, Kaladp0060s0122, Kaladp0060s0127, Kaladp0060s0139, Kaladp0060s0141, Kaladp0060s0191, Kaladp0060s0218,
Kaladp0060s0239, Kaladp0060s0319, Kaladp0060s0331, Kaladp0060s0407, Kaladp0060s0460, Kaladp0060s0471, Kaladp0060s0501, Kaladp0061s0069, Kaladp0061s0076, Kaladp0061s0134, Kaladp0061s0171, Kaladp0062s0111, Kaladp0062s0168, Kaladp0062s0206, Kaladp0062s0211, Kaladp0063s0034, Kaladp0064s0025, Kaladp0064s0029, Kaladp0064s0036, Kaladp0064s0037, Kaladp0064s0038, Kaladp0064s0052, Kaladp0064s0053, Kaladp0064s0127, Kaladp0064s0150,
Kaladp0066s0024, Kaladp0066s0036, Kaladp0066s0037, Kaladp0067s0060, Kaladp0067s0131, Kaladp0067s0135, Kaladp0067s0200, Kaladp0067s0233, Kaladp0067s0298, Kaladp0068s0062, Kaladp0068s0078, Kaladp0068s0093, Kaladp0068s0125, Kaladp0068s0243, Kaladp0068s0256, Kaladp0068s0260, Kaladp0068s0356, Kaladp0068s0370, Kaladp0068s0379, Kaladp0069s0035, Kaladp0069s0111, Kaladp0070s0053, Kaladp0070s0091, Kaladp0070s0092, Kaladp0070s0183,
Kaladp0070s0188, Kaladp0071s0017, Kaladp0071s0040, Kaladp0071s0073, Kaladp0071s0083, Kaladp0071s0156, Kaladp0071s0161, Kaladp0071s0162, Kaladp0071s0166, Kaladp0071s0168, Kaladp0071s0169, Kaladp0071s0195, Kaladp0071s0202, Kaladp0071s0247, Kaladp0071s0351, Kaladp0071s0373, Kaladp0071s0461, Kaladp0072s0072, Kaladp0072s0094, Kaladp0074s0029, Kaladp0074s0054, Kaladp0074s0077, Kaladp0075s0041, Kaladp0075s0054, Kaladp0076s0034,
Kaladp0076s0069, Kaladp0076s0078, Kaladp0076s0080, Kaladp0076s0175, Kaladp0076s0193, Kaladp0076s0222, Kaladp0076s0245, Kaladp0076s0249, Kaladp0076s0263, Kaladp0076s0324, Kaladp0076s0349, Kaladp0076s0361, Kaladp0076s0415, Kaladp0079s0009, Kaladp0079s0042, Kaladp0079s0086, Kaladp0079s0111, Kaladp0079s0157, Kaladp0079s0161, Kaladp0079s0173, Kaladp0080s0019, Kaladp0080s0039, Kaladp0080s0070, Kaladp0080s0119, Kaladp0080s0129,
Kaladp0080s0136, Kaladp0081s0030, Kaladp0081s0046, Kaladp0081s0062, Kaladp0081s0096, Kaladp0081s0213, Kaladp0081s0251, Kaladp0081s0286, Kaladp0081s0343, Kaladp0081s0349, Kaladp0081s0358, Kaladp0081s0403, Kaladp0082s0004, Kaladp0082s0005, Kaladp0082s0031, Kaladp0082s0042, Kaladp0082s0117, Kaladp0082s0172, Kaladp0083s0022, Kaladp0084s0017, Kaladp0084s0071, Kaladp0084s0078, Kaladp0084s0101, Kaladp0084s0105, Kaladp0085s0019,
Kaladp0085s0039, Kaladp0085s0066, Kaladp0085s0081, Kaladp0085s0126, Kaladp0086s0053, Kaladp0086s0055, Kaladp0086s0058, Kaladp0087s0057, Kaladp0087s0091, Kaladp0087s0095, Kaladp0087s0107, Kaladp0087s0159, Kaladp0087s0176, Kaladp0087s0184, Kaladp0087s0185, Kaladp0087s0186, Kaladp0088s0046, Kaladp0088s0095, Kaladp0089s0044, Kaladp0089s0074, Kaladp0089s0113, Kaladp0090s0054, Kaladp0090s0082, Kaladp0090s0088, Kaladp0091s0057,
Kaladp0091s0132, Kaladp0091s0173, Kaladp0092s0022, Kaladp0092s0071, Kaladp0092s0133, Kaladp0092s0146, Kaladp0092s0167, Kaladp0092s0199, Kaladp0092s0231, Kaladp0093s0052, Kaladp0093s0055, Kaladp0093s0084, Kaladp0094s0143, Kaladp0094s0145, Kaladp0095s0038, Kaladp0095s0040, Kaladp0095s0071, Kaladp0095s0113, Kaladp0095s0154, Kaladp0095s0191, Kaladp0095s0224, Kaladp0095s0296, Kaladp0095s0298, Kaladp0095s0299, Kaladp0095s0313,
Kaladp0095s0360, Kaladp0095s0421, Kaladp0095s0444, Kaladp0095s0445, Kaladp0095s0452, Kaladp0095s0461, Kaladp0095s0502, Kaladp0095s0522, Kaladp0095s0530, Kaladp0095s0538, Kaladp0095s0632, Kaladp0095s0640, Kaladp0095s0647, Kaladp0095s0665, Kaladp0095s0679, Kaladp0095s0691, Kaladp0095s0700, Kaladp0095s0752, Kaladp0095s0764, Kaladp0095s0775, Kaladp0095s0778, Kaladp0095s0807, Kaladp0095s0856, Kaladp0096s0034, Kaladp0096s0050,
Kaladp0096s0061, Kaladp0096s0077, Kaladp0096s0149, Kaladp0098s0035, Kaladp0098s0045, Kaladp0098s0086, Kaladp0098s0092, Kaladp0098s0093, Kaladp0098s0124, Kaladp0098s0151, Kaladp0098s0177, Kaladp0098s0191, Kaladp0099s0024, Kaladp0099s0113, Kaladp0100s0002, Kaladp0100s0017, Kaladp0100s0051, Kaladp0100s0070, Kaladp0100s0093, Kaladp0100s0114, Kaladp0101s0012, Kaladp0101s0044, Kaladp0101s0072, Kaladp0101s0106, Kaladp0101s0168,
Kaladp0101s0188, Kaladp0101s0200, Kaladp0101s0275, Kaladp0101s0307, Kaladp0102s0021, Kaladp0102s0046, Kaladp0102s0060, Kaladp0102s0101, Kaladp0102s0113, Kaladp0102s0146, Kaladp0103s0010, Kaladp0131s0008, Kaladp0131s0036, Kaladp0152s0012, Kaladp0163s0001, Kaladp0168s0002, Kaladp0172s0033, Kaladp0192s0025, Kaladp0192s0034, Kaladp0192s0043, Kaladp0197s0003, Kaladp0203s0001, Kaladp0203s0002, Kaladp0208s0017, Kaladp0208s0021,
Kaladp0227s0001, Kaladp0250s0006, Kaladp0262s0019, Kaladp0266s0016, Kaladp0278s0001, Kaladp0278s0033, Kaladp0278s0037, Kaladp0318s0006, Kaladp0325s0006, Kaladp0326s0004, Kaladp0334s0001, Kaladp0351s0003, Kaladp0351s0011, Kaladp0351s0023, Kaladp0383s0001, Kaladp0423s0008, Kaladp0427s0013, Kaladp0433s0006, Kaladp0442s0022, Kaladp0472s0023, Kaladp0472s0038, Kaladp0476s0008, Kaladp0476s0018, Kaladp0481s0011, Kaladp0487s0001,
Kaladp0488s0005, Kaladp0488s0011, Kaladp0488s0015, Kaladp0488s0020, Kaladp0488s0029, Kaladp0496s0013, Kaladp0515s0050, Kaladp0515s0061, Kaladp0515s0169, Kaladp0515s0171, Kaladp0515s0186, Kaladp0520s0017, Kaladp0521s0002, Kaladp0538s0001, Kaladp0538s0018, Kaladp0538s0028, Kaladp0538s0032, Kaladp0548s0002, Kaladp0550s0004, Kaladp0550s0014, Kaladp0550s0019, Kaladp0561s0003, Kaladp0565s0003, Kaladp0574s0001, Kaladp0574s0005,
Kaladp0574s0008, Kaladp0577s0009, Kaladp0589s0010, Kaladp0589s0011, Kaladp0610s0006, Kaladp0671s0011, Kaladp0674s0021, Kaladp0674s0022, Kaladp0674s0033, Kaladp0674s0041, Kaladp0674s0046, Kaladp0674s0105, Kaladp0696s0001, Kaladp0747s0010, Kaladp0761s0001, Kaladp0779s0001, Kaladp0779s0011, Kaladp0802s0001, Kaladp0808s0008, Kaladp0809s0107, Kaladp0824s0017, Kaladp0835s0002, Kaladp0840s0005, Kaladp0840s0036, Kaladp0844s0008,
Kaladp0844s0023, Kaladp0863s0015, Kaladp0867s0017, Kaladp0867s0025, Kaladp0867s0039, Kaladp0867s0042, Kaladp0868s0005, Kaladp0872s0034, Kaladp0891s0002, Kaladp0891s0011, Kaladp0902s0013, Kaladp0909s0001, Kaladp0929s0002, Kaladp0951s0004, Kaladp0959s0003, Kaladp0959s0007, Kaladp0964s0005, Kaladp0964s0006, Kaladp0964s0007, Kaladp0964s0008, Kaladp0964s0012, Kaladp0967s0005, Kaladp0979s0009, Kaladp1006s0029, Kaladp1024s0001,
Kaladp1109s0010, Kaladp1128s0002, Kaladp1183s0004, Kaladp1183s0011, Kaladp1213s0004, Kaladp1219s0001, Kaladp1221s0019, Kaladp1222s0006, Kaladp1222s0073, Kaladp1246s0004, Kaladp1295s0025, Kaladp1304s0011, Kaladp1310s0002, Kaladp1319s0020, Kaladp1324s0006

Regulon: Kaladp0515s0213 targets
